A KEGG organism pathway
Organism: Geodermatophilus sp. DSM 44513
Projected from a reference pathway through KEGG orthologs, so not all of it need apply to this organism.
Only part of this genome's gene assignments is listed here.

## Reactions
N-Acetyl-L-glutamate 5-phosphate => N-Acetyl-L-glutamate 5-semialdehyde. N-Acetyl-L-glutamate 5-semialdehyde + Orthophosphate + NADP+ <=> N-Acetyl-L-glutamate 5-phosphate + NADPH + H+ (R03443, EC 1.2.1.38). Catalysed by N-acetyl-gamma-glutamyl-phosphate reductase: argC (RTG05_01910), argC (RTG05_09880).
L-Citrulline + L-Aspartate => N-(L-Arginino)succinate. ATP + L-Citrulline + L-Aspartate <=> AMP + Diphosphate + N-(L-Arginino)succinate (R01954, EC 6.3.4.5). Catalysed by argininosuccinate synthase: argG (RTG05_12305).

This pathway is Arginine biosynthesis - Geodermatophilus sp. DSM 44513.
KEGG pathway geod00220
Class: Metabolism > Amino acid metabolism
